Propanoyl-CoA degradation in Mycobacterium gordonae

Class: Metabolic intermediate metabolism. Proteins placed by automatic annotation (unreviewed entries).

Sub-pathway: succinyl-CoA from propanoyl-CoA
Step 3 of 3: methylmalonyl-CoA mutase (EC 5.4.99.2). Genes: AWC08_24620 (A0A1X1WIV3)
  (R)-methylmalonyl-CoA = succinyl-CoA [RHEA:22888]
